(R)-mevalonate degradation in Companilactobacillus allii

Class: Metabolic intermediate metabolism. Proteins placed by automatic annotation (unreviewed entries).

Sub-pathway: (S)-3-hydroxy-3-methylglutaryl-CoA from (R)-mevalonate
Step 1 of 1: hydroxymethylglutaryl-CoA reductase (EC 1.1.1.88). Genes: BTM29_06170 (A0A1P8Q2W9)
  (R)-mevalonate + 2 NAD(+) + CoA = (3S)-3-hydroxy-3-methylglutaryl-CoA + 2 NADH + 2 H(+) [RHEA:14833]
